# Lipid metabolism > phytosterol metabolism > plant sterol pathway > sterol delta7 reductase

Organism: Beta vulgaris subsp. vulgaris
Source: MapMan bin assignment (MapMan store resource 534)

Genes assigned to this bin (1):
- bv4_093500_fdde

Identifier: 5.5.1.6
Parent bin: Lipid metabolism > phytosterol metabolism > plant sterol pathway
